Tetrahydrofolate interconversion in Nocardioides marinisabuli

Class: One-carbon metabolism. Proteins placed by automatic annotation (unreviewed entries).

Member: glycine hydroxymethyltransferase (EC 2.1.2.1). Genes: glyA (BKA08_003000, A0A7Y9JR21)
  (6R)-5,10-methylene-5,6,7,8-tetrahydrofolate + glycine + H2O = (6S)-5,6,7,8-tetrahydrofolate + L-serine [RHEA:15481]
Member: methylenetetrahydrofolate reductase (NADH) (EC 1.5.1.54); methylenetetrahydrofolate reductase [NAD(P)H] (EC 1.5.1.20). Genes: BKA08_002734 (A0A7Y9F333)
  (6S)-5-methyl-5,6,7,8-tetrahydrofolate + NAD(+) = (6R)-5,10-methylene-5,6,7,8-tetrahydrofolate + NADH + H(+) [RHEA:19821]
Member: methylenetetrahydrofolate dehydrogenase (NADP(+)) (EC 1.5.1.5); methenyltetrahydrofolate cyclohydrolase (EC 3.5.4.9). Genes: folD (BKA08_000350, A0A7Y9EY53)
  (6R)-5,10-methylene-5,6,7,8-tetrahydrofolate + NADP(+) = (6R)-5,10-methenyltetrahydrofolate + NADPH [RHEA:22812]
  (6R)-5,10-methenyltetrahydrofolate + H2O = (6R)-10-formyltetrahydrofolate + H(+) [RHEA:23700]
